A KEGG organism pathway
Organism: Erysipelothrix sp. HDW6C (Prokaryotes > Bacteria > other Bacillota > Erysipelothrix)
The steps and any description are KEGG's general ones. This genome's genes are matched to them by orthology.

Reaction sequence 1:
Step 1: D-Glucuronate <=> D-Fructuronate (R01482, EC 5.3.1.12). Catalysed by glucuronate isomerase: uxaC (G7062_02890).
Step 2: D-Fructuronate <=> D-Mannonate. D-Mannonate + NAD+ <=> D-Fructuronate + NADH + H+ (R02454, EC 1.1.1.57). Catalysed by fructuronate reductase: G7062_02880.
Step 3: D-Mannonate <=> 2-Dehydro-3-deoxy-D-gluconate. D-Mannonate <=> 2-Dehydro-3-deoxy-D-gluconate + H2O (R05606, EC 4.2.1.8). Catalysed by mannonate dehydratase: uxuA (G7062_02865).
Step 4: 2-Dehydro-3-deoxy-D-gluconate <=> 2-Dehydro-3-deoxy-6-phospho-D-gluconate. ATP + 2-Dehydro-3-deoxy-D-gluconate <=> ADP + 2-Dehydro-3-deoxy-6-phospho-D-gluconate (R01541, EC 2.7.1.45). Catalysed by 2-dehydro-3-deoxygluconokinase: G7062_02780, G7062_02875, G7062_06105.
Step 5: 2-Dehydro-3-deoxy-6-phospho-D-gluconate <=> Pyruvate + D-Glyceraldehyde 3-phosphate. 2-Dehydro-3-deoxy-6-phospho-D-gluconate <=> D-Glyceraldehyde 3-phosphate + Pyruvate (R05605, EC 4.1.2.14). Catalysed by 2-dehydro-3-deoxyphosphogluconate aldolase / (4S)-4-hydroxy-2-oxoglutarate aldolase: G7062_02785, G7062_02870, G7062_03585, G7062_10110.

Further reactions:
D-Xylulose <=> D-Xylulose 5-phosphate. ATP + D-Xylulose <=> ADP + D-Xylulose 5-phosphate (R01639, EC 2.7.1.17). Catalysed by xylulokinase: xylB (G7062_08300), xylB (G7062_10240).
D-Galacturonate <=> D-Tagaturonate (R01983, EC 5.3.1.12). Catalysed by glucuronate isomerase: uxaC.
D-Xylose <=> D-Xylulose (R01432, EC 5.3.1.5). Catalysed by xylose isomerase: xylA (G7062_08320).
D-Xylulose <=> D-Lyxose (R01898, EC 5.3.1.15). Catalysed by D-lyxose ketol-isomerase: G7062_10265.
D-Tagaturonate <=> D-Fructuronate (R11624, EC 5.1.2.7). Catalysed by tagaturonate epimerase: G7062_02885.
D-Ribulose 5-phosphate <=> D-Xylulose 5-phosphate (R01529, EC 5.1.3.1). Catalysed by ribulose-phosphate 3-epimerase: rpe (G7062_07950).
L-Arabinose <=> L-Ribulose (R01761, EC 5.3.1.4). Catalysed by L-arabinose isomerase: araA (G7062_07150).
L-Ribulose 5-phosphate <=> L-Xylulose 5-phosphate (R03244, EC 5.1.3.22). Catalysed by L-ribulose-5-phosphate 3-epimerase: G7062_01240.

Name of this pathway: Pentose and glucuronate interconversions - Erysipelothrix sp. HDW6C
KEGG pathway erd00040
Class: Metabolism > Carbohydrate metabolism

Modules complete in this genome:
Glucuronate degradation, glucuronate => pyruvate + glyceraldehyde-3P (M00061)
